Organism: Brassica rapa
Source: MapMan bin assignment (PLAZA 5.0)

Genes assigned to this bin (2):
- BraA01t01089Z
- BraA03t14280Z

MapMan bin: Vesicle trafficking > post-Golgi trafficking > vesicle tethering > GARP/EARP complexes > GARP-specific component VPS54
Identifier: 22.3.4.8.4
Parent bin: Vesicle trafficking > post-Golgi trafficking > vesicle tethering > GARP/EARP complexes
